Organism: Callithrix jacchus

Receptors in cell-cell communication lists:
1. PDGFRA: listed by ConnectomeDB2025; inferred from the human pair; PMID 10806482, 11297552
2. PDGFRB: listed by ConnectomeDB2025; inferred from the human pair; PMID 19795151

Ligand: PDGFC